# Aldo-keto reductase family 1 member C4 (Alcohol dehydrogenase [NADP(+)], Akr1a1, UniProt Q9JII6)

Organism: Mus musculus
EC: 1.1.1.2

## Function
Catalyzes the NADPH-dependent reduction of a variety of aromatic and aliphatic aldehydes to their corresponding alcohols. Catalyzes the reduction of mevaldate to mevalonic acid and of glyceraldehyde to glycerol. Has broad substrate specificity. Plays a role in the activation of procarcinogens, such as polycyclic aromatic hydrocarbon trans-dihydrodiols, and in the metabolism of various xenobiotics and drugs (By similarity).

## Reactions catalysed
7a-Hydroxy-5b-cholestan-3-one + NAD => 3a,7a-Dihydroxy-5b-cholestane + NADP
7a,12a-Dihydroxy-5b-cholestan-3-one + NADP => 5-b-Cholestane-3a ,7a ,12a-triol + NADPH
11b,21-Dihydroxy-3,20-oxo-5b-pregnan-18-al + NADPH => 3a,11b,21-Trihydroxy-20-oxo-5b-pregnan-18-al + NADP
Tetrahydrocorticosterone + NADP <=> 11b,21-Dihydroxy-5b-pregnane-3,20-dione + NADPH
3a,21-Dihydroxy-5b-pregnane-11,20-dione + NADP => 21-Hydroxy-5b-pregnane-3,11,20-trione + NADPH + Hydrogen Ion
Tetrahydrocortisone + NADP <=> 17a,21-Dihydroxy-5b-pregnane-3,11,20-trione + NADPH + Hydrogen Ion
Tetrahydrocortisol + NADP <=> Dihydrocortisol + NADPH + Hydrogen Ion
3a-Hydroxy-5b-pregnane-20-one + NADP <=> 5a-Pregnane-3,20-dione + NADPH + Hydrogen Ion
Androstanedione + NADH + Hydrogen Ion => Androsterone + NAD
Etiocholanedione  + NADH + Hydrogen Ion => Etiocholanolone + NAD
aldehydo-D-glucuronate + NADPH + Hydrogen Ion => Gulonic acid + NADP